Vitamin B6 metabolism in unclassified Bacteroides (metagenomic species pangenome msp_1904)
Subsystem of Gut microbiome atlas model msp_1904, a genome-scale metabolic model of unclassified Bacteroides (metagenomic species pangenome msp_1904). It holds 7 reactions.
The model file names no subsystems; reactions are grouped by the subsystem or pathway that their identifiers have in BiGG, VMH, KEGG or MetaCyc, so a group may be only a fragment of its pathway.

1. ATP:pyridoxal 5'-phosphotransferase, EC 2.7.1.35
   ATP + Pyridoxal → ADP + Pyridoxal phosphate  (cytosol)

2. Pyridoxine:NADP+ 4-oxidoreductase, EC 1.1.1.65
   NADPH + H+ + Pyridoxal → NADP + Pyridoxol  (cytosol)

3. 4-phospho-D-erythronate:NAD+ 2-oxidoreductase, EC 1.1.1.290
   NAD + 4-Phosphoerythronate ⇌ NADH + H+ + 2-Oxo-3-hydroxy-4-phosphobutanoate  (cytosol)

4. O-Phospho-4-hydroxy-L-threonine:2-oxoglutarate aminotransferase, EC 2.6.1.52
   2-Oxoglutarate + 4-(Phosphonooxy)-threonine ⇌ L-Glutamate + 2-Oxo-3-hydroxy-4-phosphobutanoate  (cytosol)

5. O-Phospho-4-hydroxy-L-threonine phospho-lyase (adding water), EC 4.2.3.1
   H2O + 4-(Phosphonooxy)-threonine → Phosphate + H+ + 4-Hydroxy-L-threonine  (cytosol)

6. NAD-dependent threonine 4-phosphate dehydrogenase, EC 1.1.1.262
   NAD + 4-(Phosphonooxy)-threonine ⇌ NADH + H+ + 2-Amino-3-oxo-4-phosphonooxybutyrate  (cytosol)

7. rxn05116
   H+ + 2-Amino-3-oxo-4-phosphonooxybutyrate → CO2 + 3-Amino-2-oxopropyl phosphate  (cytosol)